Protein ubiquitination in Leiothrix lutea

Class: Protein modification. Proteins placed by automatic annotation (unreviewed entries).

Member: small monomeric GTPase (EC 3.6.5.2). Genes: Rab40c (LEILUT_R10650, A0A7L1ZVX5)
  GTP + H2O = GDP + phosphate + H(+) [RHEA:19669]
Other members. Genes: Smurf1 (LEILUT_R04331, A0A7L1Z556), Asb4 (LEILUT_R01839, A0A7L1Z716), Klhl15 (LEILUT_R02140, A0A7L1Z7U6), Spsb4 (LEILUT_R02104, A0A7L1Z8I2), Socs2 (LEILUT_R06344, A0A7L1Z9P4), Rnf146 (LEILUT_R09140, A0A7L1ZA07), Socs1_0 (LEILUT_R13275, A0A7L1ZA80), Mib1 (LEILUT_R08963, A0A7L1ZAD2), Dtx3l_0 (LEILUT_R11508, A0A7L1ZBI7), Cul1 (LEILUT_R12884, A0A7L1ZBQ6), Siah3 (LEILUT_R13318, A0A7L1ZBX0), Ube4b (LEILUT_R13003, A0A7L1ZBX4), Ubr1 (LEILUT_R04451, A0A7L1ZC96), Prkn (LEILUT_R02470, A0A7L1ZG59), Uhrf2 (LEILUT_R00835, A0A7L1ZHG3), Hecw1 (LEILUT_R02045, A0A7L1ZHT9), Klhl22 (LEILUT_R10797, A0A7L1ZI01), March11 (LEILUT_R10576, A0A7L1ZIG9), Cul3 (LEILUT_R07662, A0A7L1ZIW1), Smurf2 (LEILUT_R00135, A0A7L1ZJ20), Ube4a (LEILUT_R10102, A0A7L1ZJC2), Rnf152 (LEILUT_R12585, A0A7L1ZJF0), Anapc2 (LEILUT_R10263, A0A7L1ZJK1), Prpf19 (LEILUT_R01506, A0A7L1ZK83), Rnf182_0 (LEILUT_R12177, A0A7L1ZKL5), Ddb1 (LEILUT_R01508, A0A7L1ZKP1), Cblb (LEILUT_R09756, A0A7L1ZL97), Sh3rf3 (LEILUT_R11025, A0A7L1ZLA5), Dcaf13 (LEILUT_R11067, A0A7L1ZLS5), Klhl25 (LEILUT_R06592, A0A7L1ZLW8), Asb10 (LEILUT_R07316, A0A7L1ZLY0), Fbxo25 (LEILUT_R13668, A0A7L1ZLY3), Asb3 (LEILUT_R01220, A0A7L1ZLY6), Socs5 (LEILUT_R10200, A0A7L1ZLZ2), Traf6 (LEILUT_R02259, A0A7L1ZM75), Cul4b (LEILUT_R03112, A0A7L1ZMW9), Rnf185 (LEILUT_R08770, A0A7L1ZMZ5), Mkrn1_0 (LEILUT_R10706, A0A7L1ZND2), Wsb1 (LEILUT_R08790, A0A7L1ZND8), Fbxo5 (LEILUT_R01004, A0A7L1ZND9), Anapc5 (LEILUT_R08957, A0A7L1ZPF6), Ltn1_1 (LEILUT_R00635, A0A7L1ZPV9), Siah2 (LEILUT_R00225, A0A7L1ZPX0), Socs3 (LEILUT_R03017, A0A7L1ZQA4), Asb7 (LEILUT_R07056, A0A7L1ZQJ5), Rad18 (LEILUT_R12152, A0A7L1ZRP4), Znrf3 (LEILUT_R03331, A0A7L1ZRZ1), Asb5 (LEILUT_R02185, A0A7L1ZS06), Dtx4 (LEILUT_R05960, A0A7L1ZT60), Klhl36 (LEILUT_R13492, A0A7L1ZTB0), Klhl3 (LEILUT_R03840, A0A7L1ZTC9), Ltn1_0 (LEILUT_R00634, A0A7L1ZTW8), Asb9 (LEILUT_R12106, A0A7L1ZU24), Hectd1 (LEILUT_R00943, A0A7L1ZU60), Fbxo32 (LEILUT_R10776, A0A7L1ZU99), Asb2 (LEILUT_R01014, A0A7L1ZUV7), Asb18 (LEILUT_R11074, A0A7L1ZV25), Nedd4l (LEILUT_R09333, A0A7L1ZV37), Rnf114 (LEILUT_R03806, A0A7L1ZVF4), Rnf43 (LEILUT_R11070, A0A7L1ZVL9), Asb8 (LEILUT_R06004, A0A7L1ZW27), Socs4 (LEILUT_R06637, A0A7L1ZWG7), Fbxo31 (LEILUT_R10693, A0A7L1ZWR8), Asb11 (LEILUT_R12108, A0A7L1ZWS4), Anapc16 (LEILUT_R02552, A0A7L1ZWY3), Chfr (LEILUT_R05557, A0A7L1ZY80), Sh3rf1 (LEILUT_R10978, A0A7L1ZYI0), Socs6 (LEILUT_R12788, A0A7L1ZYN0), Asb1 (LEILUT_R13862, A0A7L1ZYS2), Uba6 (LEILUT_R05042, A0A7L1ZYW6), Rnf138 (LEILUT_R02579, A0A7L1ZZ73), Dtx2 (LEILUT_R07849, A0A7L1ZZG7), Mylip (LEILUT_R11122, A0A7L1ZZN5), Crbn (LEILUT_R03868, A0A7L1ZZT2), Cish (LEILUT_R14151, A0A7L2A084), Asb6 (LEILUT_R05466, A0A7L2A0J9), Ubr2 (LEILUT_R14043, A0A7L2A0P2), Rnf182_1 (LEILUT_R09530, A0A7L2A106), Asb13 (LEILUT_R09838, A0A7L2A205), Dtx3l_1 (LEILUT_R02496, A0A7L2A246), Klhl21 (LEILUT_R06939, A0A7L2A2Z4), Cbl (LEILUT_R00774, A0A7L2A3G6), Asb14 (LEILUT_R00875, A0A7L2A3Z8), Spsb1_0 (LEILUT_R09161, A0A7L2A4G3), Siah1 (LEILUT_R05576, A0A7L2A6F9), Cbll1 (LEILUT_R14090, A0A7L2A6M1), Tulp4 (LEILUT_R12749, A0A7L2A7L7), Kctd21_1 (LEILUT_R02458, A0A7L2A7S1), Spsb3 (LEILUT_R08010, A0A7L2A807), Fbxo45 (LEILUT_R14165, A0A7L2A8M9), Dtx3 (LEILUT_R14359, A0A7L2A9M6), Asb16 (LEILUT_R14382, A0A7L2AA32), Wsb2 (LEILUT_R11329, A0A7L2AAS7), Klhl17 (LEILUT_R04085, A0A7L2ABP5)
